Organism: Ctenopharyngodon idella. Proteins placed by automatic annotation (unreviewed entries).

Member: glucose-6-phosphatase (EC 3.1.3.9). Genes: g6pcb1 (A0A499Q3V1), g6pca (A0A6G6CSH2), g6pcb2 (A0A6G6CSU3)
  D-glucose 6-phosphate + H2O = D-glucose + phosphate [RHEA:16689]
Other members. Genes: A0A499PP01

Pathway: gluconeogenesis (carbohydrate biosynthesis) in Ctenopharyngodon idella.
